Organism: Pisum sativum
Source: MapMan bin assignment (PLAZA 5.0)

Genes assigned to this bin (4):
Psat1g085000, Psat1g132640, Psat5g231240, Psat6g077720

MapMan bin: Lipid metabolism > glycerolipid biosynthesis > phosphatidylethanolamine > CDP-ethanolamine pathway > aminoalcohol phosphotransferase
Identifier: 5.2.4.1.4
Parent bin: Lipid metabolism > glycerolipid biosynthesis > phosphatidylethanolamine > CDP-ethanolamine pathway
